One subsystem of Vibrio_splendidus_S51_bc46__testmultiplegenomes_RAST_fbamodel_SEED_model (TheMEMOLab/SalmonMicrobialGenomeAtlas_SMGA), a genome-scale metabolic model of Vibrio splendidus: 10 reactions and 8 genes.
The model file names no subsystems; reactions are grouped by the subsystem or pathway that their identifiers have in BiGG, VMH, KEGG or MetaCyc, so a group may be only a fragment of its pathway.

- 1-deoxy-D-xylulose5-phosphate + 3-Amino-2-oxopropyl phosphate => 2 H2O + Phosphate + H+ + Pyridoxine phosphate in the cytosol_0. pyridoxine 5'-phosphate synthase (EC 2.6.99.2), encoded by Vibrio_splendidus_S51_bc46__testmultiplegenomes.RAST.CDS.2691.
- O2 + Pyridoxine phosphate => Pyridoxal phosphate + H2O2 in the cytosol_0. Pyridoxine 5-phosphate:oxygen oxidoreductase (deaminating) (EC 1.4.3.5), encoded by Vibrio_splendidus_S51_bc46__testmultiplegenomes.RAST.CDS.4205.
- H2O + Pyridoxal phosphate => Phosphate + Pyridoxal in the cytosol_0. pyridoxal-5'-phosphate phosphohydrolase (EC 3.1.3.74), encoded by Vibrio_splendidus_S51_bc46__testmultiplegenomes.RAST.CDS.3064.
- H2O + NAD + D-Erythrose4-phosphate => NADH + 2 H+ + 4-Phosphoerythronate in the cytosol_0. D-erythrose 4-phosphate:NAD+ oxidoreductase (EC 1.2.1.72), encoded by Vibrio_splendidus_S51_bc46__testmultiplegenomes.RAST.CDS.2720.
- NAD + 4-Phosphoerythronate <=> NADH + H+ + 2-Oxo-3-hydroxy-4-phosphobutanoate in the cytosol_0. 4-phospho-D-erythronate:NAD+ 2-oxidoreductase (EC 1.1.1.290), encoded by Vibrio_splendidus_S51_bc46__testmultiplegenomes.RAST.CDS.2274.
- 2-Oxoglutarate + 4-(Phosphonooxy)-threonine <=> L-Glutamate + 2-Oxo-3-hydroxy-4-phosphobutanoate in the cytosol_0. O-Phospho-4-hydroxy-L-threonine:2-oxoglutarate aminotransferase (EC 2.6.1.52), encoded by Vibrio_splendidus_S51_bc46__testmultiplegenomes.RAST.CDS.1227.
- H2O + O2 + Pyridoxamine phosphate => NH3 + Pyridoxal phosphate + H2O2 in the cytosol_0. Pyridoxamine-5'-phosphate:oxygen oxidoreductase (deaminating) (EC 1.4.3.5), encoded by Vibrio_splendidus_S51_bc46__testmultiplegenomes.RAST.CDS.4205.
- NAD + 4-(Phosphonooxy)-threonine <=> NADH + H+ + 2-Amino-3-oxo-4-phosphonooxybutyrate in the cytosol_0. NAD-dependent threonine 4-phosphate dehydrogenase (EC 1.1.1.262), encoded by Vibrio_splendidus_S51_bc46__testmultiplegenomes.RAST.CDS.380.
- H2O + 4-(Phosphonooxy)-threonine => Phosphate + 4-Hydroxy-L-threonine in the cytosol_0. O-Phospho-4-hydroxy-L-threonine phospho-lyase (adding water) (EC 4.2.3.1), encoded by Vibrio_splendidus_S51_bc46__testmultiplegenomes.RAST.CDS.504.
- Glyceraldehyde3-phosphate + D-Ribulose5-phosphate + L-Glutamine => 3 H2O + L-Glutamate + Pyridoxal phosphate + Phosphate + H+ in the cytosol_0. Pyridoxal 5 phosphate synthase, encoded by unknown gene.

Genes: Vibrio_splendidus_S51_bc46__testmultiplegenomes.RAST.CDS.2691, Vibrio_splendidus_S51_bc46__testmultiplegenomes.RAST.CDS.2720, Vibrio_splendidus_S51_bc46__testmultiplegenomes.RAST.CDS.4205, Vibrio_splendidus_S51_bc46__testmultiplegenomes.RAST.CDS.380, Vibrio_splendidus_S51_bc46__testmultiplegenomes.RAST.CDS.3064, Vibrio_splendidus_S51_bc46__testmultiplegenomes.RAST.CDS.2274, Vibrio_splendidus_S51_bc46__testmultiplegenomes.RAST.CDS.504, Vibrio_splendidus_S51_bc46__testmultiplegenomes.RAST.CDS.1227

Subsystem: Vitamin B6 metabolism